16S rRNA modification in Agarilytica rhodophyticola 017

Genome GCF_002157225.2 (Gammaproteobacteria); 12 of 16 orthologous groups present.

- RsmA, 16S rRNA A1518 and A1519 N6-dimethyltransferase RsmA/KsgA/DIM1 (COG0030; EC 2.1.1.182): BVC89_RS09265 (WP_086930923.1, 273 aa)
  adenosine(1518)/adenosine(1519) in 16S rRNA + 4 S-adenosyl-L-methionine = N(6)-dimethyladenosine(1518)/N(6)-dimethyladenosine(1519) in 16S rRNA + 4 S-adenosyl-L-homocysteine + 4 H(+)
- RsmB, 16S rRNA C967 or C1407 C5-methylase, RsmB/RsmF family (COG0144; EC 2.1.1.176): BVC89_RS27990 (WP_086934377.1, 441 aa)
  cytidine(967) in 16S rRNA + S-adenosyl-L-methionine = 5-methylcytidine(967) in 16S rRNA + S-adenosyl-L-homocysteine + H(+)
- RsmC, 16S rRNA G1207 or 23S rRNA G1835 methylase RsmC/RlmG (COG2813; EC 2.1.1.172;EC 2.1.1.174): BVC89_RS16420 (WP_086932233.1, 382 aa)
  guanosine(1207) in 16S rRNA + S-adenosyl-L-methionine = N(2)-methylguanosine(1207) in 16S rRNA + S-adenosyl-L-homocysteine + H(+); guanosine(1835) in 23S rRNA + S-adenosyl-L-methionine = N(2)-methylguanosine(1835) in 23S rRNA + S-adenosyl-L-homocysteine + H(+)
- RsmD, 16S rRNA G966 N2-methylase RsmD (COG0742; EC 2.1.1.171): BVC89_RS26390 (WP_216825055.1, 198 aa)
  guanosine(966) in 16S rRNA + S-adenosyl-L-methionine = N(2)-methylguanosine(966) in 16S rRNA + S-adenosyl-L-homocysteine + H(+)
- RsmE, 16S rRNA U1498 N3-methylase RsmE (COG1385; EC 2.1.1.193): BVC89_RS06525 (WP_086930412.1, 245 aa), BVC89_RS18715 (WP_086932657.1, 238 aa)
  uridine(1498) in 16S rRNA + S-adenosyl-L-methionine = N(3)-methyluridine(1498) in 16S rRNA + S-adenosyl-L-homocysteine + H(+)
- RsmG, 16S rRNA G527 N7-methylase RsmG (COG0357; EC 2.1.1.170): BVC89_RS00040 (WP_245929448.1, 199 aa)
  guanosine(527) in 16S rRNA + S-adenosyl-L-methionine = N(7)-methylguanosine(527) in 16S rRNA + S-adenosyl-L-homocysteine
- RmsH, 16S rRNA C1402 N4-methylase RsmH (COG0275; EC 2.1.1.199): BVC89_RS09510 (WP_086930970.1, 309 aa)
  cytidine(1402) in 16S rRNA + S-adenosyl-L-methionine = N(4)-methylcytidine(1402) in 16S rRNA + S-adenosyl-L-homocysteine + H(+)
- RsmI, 16S rRNA C1402 (ribose-2'-O) methylase RsmI (COG0313; EC 2.1.1.198): BVC89_RS04245 (WP_086930012.1, 283 aa)
  cytidine(1402) in 16S rRNA + S-adenosyl-L-methionine = 2'-O-methylcytidine(1402) in 16S rRNA + S-adenosyl-L-homocysteine + H(+)
- RimM, 16S rRNA maturation factor RimM (COG0806): BVC89_RS19290 (WP_086932763.1, 179 aa)
- RsuA, 16S rRNA U516 or 23S rRNA U2605 pseudouridylate synthase RsuA (COG1187; EC 5.4.99.19): BVC89_RS11490 (WP_086931322.1, 285 aa), BVC89_RS12745 (WP_086931550.1, 204 aa), BVC89_RS16415 (WP_086932232.1, 250 aa)
  uridine(516) in 16S rRNA = pseudouridine(516) in 16S rRNA
- YbeY, 16S rRNA maturation RNase YbeY (COG0319): BVC89_RS24385 (WP_086933710.1, 157 aa)
- RlmE, 16S rRNA U1369 methylase RlmE/FtsJ (COG0293): BVC89_RS08590 (WP_086930797.1, 206 aa)
Not found in this genome: IMP4 (COG2136), Nop10 (COG2260), Tsr3 (COG2042), GAR1 (COG3277)
